Triacylglycerol degradation in Guillardia theta CCMP2712

Class: Glycerolipid metabolism. Proteins placed by automatic annotation (unreviewed entries).

Member: triacylglycerol lipase (EC 3.1.1.3); hormone-sensitive lipase (EC 3.1.1.79). Genes: GUITHDRAFT_134743 (L1JST6)
  a triacylglycerol + H2O = a diacylglycerol + a fatty acid + H(+) [RHEA:12044]
  1-(9Z-octadecenoyl)-glycerol + H2O = glycerol + (9Z)-octadecenoate + H(+) [RHEA:38487]
  1,2,3-tri-(9Z-octadecenoyl)-glycerol + H2O = di-(9Z)-octadecenoylglycerol + (9Z)-octadecenoate + H(+) [RHEA:38575]
  1,2-di-(9Z-octadecenoyl)-glycerol + (9Z)-octadecenoate + H(+) = 1,2,3-tri-(9Z-octadecenoyl)-glycerol + H2O [RHEA:38379]
  2-(9Z-octadecenoyl)-glycerol + H2O = glycerol + (9Z)-octadecenoate + H(+) [RHEA:38491]
  2-(5Z,8Z,11Z,14Z-eicosatetraenoyl)-glycerol + H2O = glycerol + (5Z,8Z,11Z,14Z)-eicosatetraenoate + H(+) [RHEA:26132]
  cholesteryl (9Z-octadecenoate) + H2O = cholesterol + (9Z)-octadecenoate + H(+) [RHEA:33875]
  1,2-di-(9Z-octadecenoyl)-sn-glycerol + H2O = (9Z-octadecenoyl)-glycerol + (9Z)-octadecenoate + H(+) [RHEA:39935]
  1-O-hexadecyl-2-acetyl-sn-glycerol + H2O = 1-O-hexadecyl-sn-glycerol + acetate + H(+) [RHEA:38563]
  1,3-di-(9Z-octadecenoyl)-glycerol + H2O = 1-(9Z-octadecenoyl)-glycerol + (9Z)-octadecenoate + H(+) [RHEA:39939]
  1,2-di-(9Z-octadecenoyl)-glycerol + H2O = (9Z-octadecenoyl)-glycerol + (9Z)-octadecenoate + H(+) [RHEA:38455]
  a monoacylglycerol + H2O = glycerol + a fatty acid + H(+) [RHEA:15245]
  2,3-di-(9Z)-octadecenoyl-sn-glycerol + H2O = 2-(9Z-octadecenoyl)-glycerol + (9Z)-octadecenoate + H(+) [RHEA:38383]
  1,2-di-(9Z-octadecenoyl)-glycerol + H2O = 2-(9Z-octadecenoyl)-glycerol + (9Z)-octadecenoate + H(+) [RHEA:38659]
  a diacylglycerol + H2O = a monoacylglycerol + a fatty acid + H(+) [RHEA:32731]
  all-trans-retinyl hexadecanoate + H2O = all-trans-retinol + hexadecanoate + H(+) [RHEA:13933]
